Organism: Coffea canephora
Source: PlantRegMap
Method: promoter scan with the factor's binding motif, no further support

Genes with the motif in their promoter (652):
Cc00_g01450, Cc00_g01550, Cc00_g01910, Cc00_g02660, Cc00_g02670, Cc00_g03010, Cc00_g03090, Cc00_g04040, Cc00_g04170, Cc00_g04970, Cc00_g05210, Cc00_g05960, Cc00_g06570, Cc00_g06600, Cc00_g09500, Cc00_g09520, Cc00_g09650, Cc00_g10360, Cc00_g10680, Cc00_g10760, Cc00_g11110, Cc00_g11120, Cc00_g11130, Cc00_g11580, Cc00_g11730,
Cc00_g12450, Cc00_g13110, Cc00_g13140, Cc00_g13330, Cc00_g14590, Cc00_g15070, Cc00_g15710, Cc00_g15930, Cc00_g16110, Cc00_g16750, Cc00_g18540, Cc00_g19480, Cc00_g19500, Cc00_g20010, Cc00_g20590, Cc00_g20750, Cc00_g21500, Cc00_g21830, Cc00_g22260, Cc00_g22420, Cc00_g23080, Cc00_g23530, Cc00_g24900, Cc00_g26390, Cc00_g26730,
Cc00_g27210, Cc00_g27250, Cc00_g27990, Cc00_g28510, Cc00_g29790, Cc00_g30450, Cc00_g30810, Cc00_g31610, Cc00_g31640, Cc00_g33260, Cc00_g33300, Cc00_g33350, Cc00_g34060, Cc00_g34860, Cc00_g35440, Cc00_g36030, Cc01_g00700, Cc01_g02630, Cc01_g03290, Cc01_g04590, Cc01_g04720, Cc01_g04760, Cc01_g05290, Cc01_g05480, Cc01_g05530,
Cc01_g05700, Cc01_g06080, Cc01_g06130, Cc01_g06590, Cc01_g07540, Cc01_g07770, Cc01_g08420, Cc01_g08760, Cc01_g08850, Cc01_g09650, Cc01_g09680, Cc01_g09760, Cc01_g09980, Cc01_g11480, Cc01_g11920, Cc01_g12030, Cc01_g12050, Cc01_g12230, Cc01_g12260, Cc01_g12370, Cc01_g12510, Cc01_g12950, Cc01_g13230, Cc01_g13240, Cc01_g13520,
Cc01_g13760, Cc01_g13900, Cc01_g14000, Cc01_g14150, Cc01_g14160, Cc01_g14220, Cc01_g14470, Cc01_g14620, Cc01_g15000, Cc01_g15400, Cc01_g15690, Cc01_g16320, Cc01_g16420, Cc01_g16530, Cc01_g16630, Cc01_g16770, Cc01_g16790, Cc01_g16880, Cc01_g17000, Cc01_g17110, Cc01_g17860, Cc01_g18390, Cc01_g18530, Cc01_g18800, Cc01_g18920,
Cc01_g18950, Cc01_g20450, Cc01_g20570, Cc01_g20810, Cc01_g21150, Cc01_g21240, Cc02_g00820, Cc02_g00940, Cc02_g01260, Cc02_g01480, Cc02_g01610, Cc02_g01700, Cc02_g02410, Cc02_g02470, Cc02_g02860, Cc02_g03140, Cc02_g03290, Cc02_g03380, Cc02_g03770, Cc02_g05340, Cc02_g05510, Cc02_g05590, Cc02_g05790, Cc02_g05970, Cc02_g06270,
Cc02_g06490, Cc02_g06740, Cc02_g06960, Cc02_g07230, Cc02_g07390, Cc02_g07430, Cc02_g07500, Cc02_g07560, Cc02_g07610, Cc02_g07660, Cc02_g09250, Cc02_g09470, Cc02_g09760, Cc02_g10020, Cc02_g10550, Cc02_g10830, Cc02_g11070, Cc02_g11360, Cc02_g11770, Cc02_g12200, Cc02_g12320, Cc02_g12440, Cc02_g12990, Cc02_g13010, Cc02_g13290,
Cc02_g13700, Cc02_g15070, Cc02_g15630, Cc02_g16400, Cc02_g16690, Cc02_g17100, Cc02_g17630, Cc02_g17800, Cc02_g18100, Cc02_g18110, Cc02_g18470, Cc02_g18840, Cc02_g19010, Cc02_g19180, Cc02_g19460, Cc02_g19970, Cc02_g20410, Cc02_g20580, Cc02_g20770, Cc02_g21370, Cc02_g21620, Cc02_g22220, Cc02_g22520, Cc02_g22760, Cc02_g23150,
Cc02_g23380, Cc02_g23450, Cc02_g23930, Cc02_g24830, Cc02_g24860, Cc02_g26290, Cc02_g26710, Cc02_g27420, Cc02_g27920, Cc02_g28800, Cc02_g28990, Cc02_g29540, Cc02_g29980, Cc02_g30110, Cc02_g30500, Cc02_g30910, Cc02_g31210, Cc02_g32360, Cc02_g33430, Cc02_g33500, Cc02_g34360, Cc02_g34920, Cc02_g37320, Cc02_g38010, Cc02_g38860,
Cc02_g39150, Cc02_g39300, Cc02_g39480, Cc03_g00180, Cc03_g00960, Cc03_g02120, Cc03_g02210, Cc03_g02610, Cc03_g03070, Cc03_g03780, Cc03_g03790, Cc03_g04260, Cc03_g04500, Cc03_g04670, Cc03_g04860, Cc03_g05570, Cc03_g05610, Cc03_g05890, Cc03_g07380, Cc03_g07610, Cc03_g07660, Cc03_g07990, Cc03_g08480, Cc03_g11310, Cc03_g11440,
Cc03_g12070, Cc03_g12630, Cc03_g12760, Cc03_g12790, Cc04_g01070, Cc04_g01240, Cc04_g01710, Cc04_g02230, Cc04_g02580, Cc04_g03240, Cc04_g03250, Cc04_g03910, Cc04_g03940, Cc04_g04060, Cc04_g04140, Cc04_g04230, Cc04_g04290, Cc04_g04330, Cc04_g04420, Cc04_g04570, Cc04_g04660, Cc04_g05310, Cc04_g05480, Cc04_g06210, Cc04_g06570,
Cc04_g06600, Cc04_g06670, Cc04_g06680, Cc04_g07070, Cc04_g07600, Cc04_g07970, Cc04_g09430, Cc04_g09440, Cc04_g09510, Cc04_g09860, Cc04_g09900, Cc04_g10090, Cc04_g10560, Cc04_g10670, Cc04_g11010, Cc04_g11290, Cc04_g11620, Cc04_g11730, Cc04_g11820, Cc04_g12600, Cc04_g12840, Cc04_g13070, Cc04_g13350, Cc04_g13420, Cc04_g13620,
Cc04_g13960, Cc04_g14330, Cc04_g14340, Cc04_g14680, Cc04_g14990, Cc04_g15010, Cc04_g15080, Cc04_g15130, Cc04_g15400, Cc04_g15530, Cc04_g15850, Cc04_g16350, Cc04_g16510, Cc05_g00190, Cc05_g00560, Cc05_g01050, Cc05_g01900, Cc05_g02010, Cc05_g02250, Cc05_g02640, Cc05_g05320, Cc05_g05350, Cc05_g05510, Cc05_g06750, Cc05_g07990,
Cc05_g08240, Cc05_g08640, Cc05_g09220, Cc05_g09880, Cc05_g10130, Cc05_g10370, Cc05_g10890, Cc05_g10960, Cc05_g11320, Cc05_g11330, Cc05_g11430, Cc05_g11650, Cc05_g11940, Cc05_g12140, Cc05_g12510, Cc05_g12620, Cc05_g12930, Cc05_g13290, Cc05_g13500, Cc05_g13830, Cc05_g14170, Cc05_g14500, Cc05_g15720, Cc05_g15930, Cc05_g16470,
Cc06_g00150, Cc06_g00310, Cc06_g00620, Cc06_g00890, Cc06_g01030, Cc06_g01090, Cc06_g02260, Cc06_g03460, Cc06_g03490, Cc06_g03560, Cc06_g03720, Cc06_g03820, Cc06_g03970, Cc06_g04770, Cc06_g05490, Cc06_g05780, Cc06_g05790, Cc06_g06130, Cc06_g06570, Cc06_g07090, Cc06_g07100, Cc06_g07240, Cc06_g07340, Cc06_g07640, Cc06_g07860,
Cc06_g08070, Cc06_g08170, Cc06_g08450, Cc06_g08660, Cc06_g08980, Cc06_g09380, Cc06_g09590, Cc06_g09790, Cc06_g09870, Cc06_g09950, Cc06_g10010, Cc06_g10110, Cc06_g10380, Cc06_g10490, Cc06_g11160, Cc06_g11410, Cc06_g11680, Cc06_g11860, Cc06_g12520, Cc06_g12660, Cc06_g13510, Cc06_g13690, Cc06_g14670, Cc06_g15130, Cc06_g15300,
Cc06_g15310, Cc06_g15950, Cc06_g16860, Cc06_g17100, Cc06_g17420, Cc06_g17570, Cc06_g17610, Cc06_g18360, Cc06_g18420, Cc06_g18680, Cc06_g20060, Cc06_g20070, Cc06_g21170, Cc06_g22150, Cc06_g22480, Cc06_g22740, Cc06_g23270, Cc07_g00120, Cc07_g00660, Cc07_g01800, Cc07_g02150, Cc07_g02210, Cc07_g02820, Cc07_g03470, Cc07_g03890,
Cc07_g04190, Cc07_g04300, Cc07_g04750, Cc07_g04790, Cc07_g04800, Cc07_g04830, Cc07_g04850, Cc07_g05020, Cc07_g05130, Cc07_g05330, Cc07_g05340, Cc07_g06000, Cc07_g06610, Cc07_g06650, Cc07_g06680, Cc07_g06990, Cc07_g07330, Cc07_g07710, Cc07_g07840, Cc07_g08000, Cc07_g08400, Cc07_g08510, Cc07_g08580, Cc07_g08620, Cc07_g08830,
Cc07_g09200, Cc07_g09340, Cc07_g09680, Cc07_g10030, Cc07_g10250, Cc07_g10270, Cc07_g10980, Cc07_g11230, Cc07_g11390, Cc07_g11410, Cc07_g11510, Cc07_g11830, Cc07_g11860, Cc07_g12030, Cc07_g12120, Cc07_g12370, Cc07_g12520, Cc07_g12820, Cc07_g12830, Cc07_g13310, Cc07_g13670, Cc07_g13950, Cc07_g14700, Cc07_g15280, Cc07_g15390,
Cc07_g15830, Cc07_g16030, Cc07_g16240, Cc07_g16260, Cc07_g16420, Cc07_g17980, Cc07_g18370, Cc07_g18450, Cc07_g18600, Cc07_g18860, Cc07_g19080, Cc07_g19290, Cc07_g19490, Cc07_g20810, Cc07_g21020, Cc08_g00610, Cc08_g00870, Cc08_g01250, Cc08_g01930, Cc08_g02000, Cc08_g02550, Cc08_g04240, Cc08_g04680, Cc08_g05000, Cc08_g05230,
Cc08_g05770, Cc08_g06140, Cc08_g06340, Cc08_g06860, Cc08_g06890, Cc08_g07190, Cc08_g07670, Cc08_g07990, Cc08_g08160, Cc08_g08200, Cc08_g08300, Cc08_g09010, Cc08_g09030, Cc08_g09040, Cc08_g09240, Cc08_g10530, Cc08_g10640, Cc08_g11260, Cc08_g11430, Cc08_g11480, Cc08_g11540, Cc08_g11600, Cc08_g11770, Cc08_g12110, Cc08_g12180,
Cc08_g12330, Cc08_g12550, Cc08_g13520, Cc08_g13660, Cc08_g13960, Cc08_g14600, Cc08_g15310, Cc08_g15320, Cc08_g15500, Cc08_g16010, Cc08_g16450, Cc08_g16630, Cc08_g16830, Cc09_g00130, Cc09_g00330, Cc09_g00340, Cc09_g01040, Cc09_g01430, Cc09_g01440, Cc09_g01780, Cc09_g01880, Cc09_g01900, Cc09_g02110, Cc09_g02330, Cc09_g04290,
Cc09_g05270, Cc09_g05750, Cc09_g05810, Cc09_g06240, Cc09_g06970, Cc09_g08460, Cc09_g09030, Cc09_g09420, Cc09_g09710, Cc09_g10280, Cc09_g10350, Cc09_g10600, Cc09_g10610, Cc09_g10700, Cc10_g00430, Cc10_g00610, Cc10_g00640, Cc10_g00790, Cc10_g01540, Cc10_g01600, Cc10_g01650, Cc10_g02200, Cc10_g02380, Cc10_g02510, Cc10_g02560,
Cc10_g03100, Cc10_g04020, Cc10_g04070, Cc10_g04690, Cc10_g05060, Cc10_g06080, Cc10_g06310, Cc10_g06500, Cc10_g06640, Cc10_g07330, Cc10_g07340, Cc10_g07790, Cc10_g09120, Cc10_g09640, Cc10_g10120, Cc10_g10630, Cc10_g10680, Cc10_g11410, Cc10_g11940, Cc10_g11980, Cc10_g12200, Cc10_g12350, Cc10_g12490, Cc10_g14100, Cc10_g14110,
Cc10_g14240, Cc10_g14750, Cc10_g15280, Cc10_g15350, Cc10_g15680, Cc10_g15840, Cc10_g15870, Cc10_g16210, Cc10_g16360, Cc11_g00030, Cc11_g01410, Cc11_g02370, Cc11_g03240, Cc11_g03430, Cc11_g03730, Cc11_g04330, Cc11_g04600, Cc11_g04680, Cc11_g05760, Cc11_g05980, Cc11_g06370, Cc11_g06420, Cc11_g06500, Cc11_g06510, Cc11_g08160,
Cc11_g08210, Cc11_g08670, Cc11_g08910, Cc11_g09170, Cc11_g09240, Cc11_g09470, Cc11_g09540, Cc11_g09850, Cc11_g11000, Cc11_g11400, Cc11_g11480, Cc11_g12710, Cc11_g12870, Cc11_g13580, Cc11_g14030, Cc11_g14310, Cc11_g14430, Cc11_g14610, Cc11_g14690, Cc11_g14730, Cc11_g15190, Cc11_g15260, Cc11_g15900, Cc11_g15950, Cc11_g16570,
Cc11_g16870, Cc11_g17010

Regulon: Cc06_g05680 targets
